Organism: Actinopolyspora mzabensis. Proteins placed by automatic annotation (unreviewed entries).

Sub-pathway: 2,5-dioxopentanoate from D-glucarate
Step 2 of 2: 5-dehydro-4-deoxyglucarate dehydratase (EC 4.2.1.41). Genes: SAMN04487820_101280 (A0A1G8VTB5)
  5-dehydro-4-deoxy-D-glucarate + H(+) = 2,5-dioxopentanoate + CO2 + H2O [RHEA:24608]

Pathway: D-glucarate degradation (carbohydrate acid metabolism) in Actinopolyspora mzabensis.
